D-myo-inositol (1,3,4)-trisphosphate biosynthesis

Organism: Zea mays Oh7B
Source: MaizeGDB_E2P2_Oh7B E2P2 pathway table (computationally predicted pathway/genome database)

Reaction steps:
1. D-myo-inositol (1,4,5)-trisphosphate + ATP => H+ + D-myo-inositol (1,3,4,5)-tetrakisphosphate + ADP (EC 2.7.1.127; 2.7.1.127-RXN)
   no enzyme is linked to this step in the database
   follows step 2
2. D-myo-inositol (1,3,4,5)-tetrakisphosphate + H2O => D-myo-inositol (1,4,5)-trisphosphate + phosphate (EC 3.1.3.62; 3.1.3.62-RXN)
   enzyme: multiple inositol-polyphosphate phosphatase, encoded by Zm00038ab064160
3. D-myo-inositol (1,3,4,5)-tetrakisphosphate + H2O => D-myo-inositol (1,3,4)-trisphosphate + phosphate (EC 3.1.3.56; RXN-8730)
   enzyme: inositol-polyphosphate 5-phosphatase, encoded by Zm00038ab075320, Zm00038ab104380, Zm00038ab267270, Zm00038ab300710, Zm00038ab313930, Zm00038ab325120
   follows step 1

Genes (7): Zm00038ab064160, Zm00038ab075320, Zm00038ab104380, Zm00038ab267270, Zm00038ab300710, Zm00038ab313930, Zm00038ab325120

Identifier: PWY-6364
Pathway class: Cyclitol Biosynthesis
Linked pathways: D-myo-inositol (1,4,5)-trisphosphate -> D-myo-inositol (1,4,5)-trisphosphate biosynthesis
Evidence in the reference record: computational

Summary (from the reference record of this pathway):
D-myo-inositol (1,4,5)-trisphosphate is a secondary messenger molecule used in signal transduction and lipid signaling in eukaryotic cells. It mediates the biological response of a large number of hormones and neurotransmitters in target cells by regulating calcium release from intracellular stores. D-myo-inositol (1,4,5)-trisphosphate is synthesized by hydrolysis of phosphatidylinositol 4,5-bisphosphate (PIP2), a phospholipid that is located in the plasma membrane, by the action of phospholipase C, as described in D-myo-inositol (1,4,5)-trisphosphate biosynthesis. Once formed, the levels of D-myo-inositol (1,4,5)-trisphosphate are tightly regulated by two mechanisms. In the first mechanism the compound is dephosphorylated to D-myo-inositol (1,4)-bisphosphate [PMID 6285891, 6095097], initiating a pathway that recycles the inositol moiety to the plasma membrane as posphatidylinositols (see D-myo-inositol (1,4,5)-trisphosphate degradation). In the second mechanism, which is described here, D-myo-inositol (1,4,5)-trisphosphate is phosphorylated by inositol 1,4,5-trisphosphate 3-kinase to D-myo-inositol (1,3,4,5)-tetrakisphosphate. This compound has been suggested to have roles in controlling calcium homeostasis, transferring calcium between intracellular stores, and/or regulating calcium entry across the plasma membrane [PMID 1659392]. It may also play a role in regulating cross-talk between the calcium and other signaling pathways. A D-myo-inositol (1,3,4,5)-tetrakisphosphate-binding protein has been identified that can stimulate the GTPase activity of the ras and rap small GTP binding proteins [PMID 7637787, 9038348]. In fungi and in plants D-myo-inositol (1,3,4,5)-tetrakisphosphate is phosphorylated further to D-myo-inositol 1,3,4,5,6-pentakisphosphate and eventually 1D-myo-inositol 1,2,3,4,5,6-hexakisphosphate [PMID 2550825, 2548474], as described in 1D-myo-inositol hexakisphosphate biosynthesis I (from Ins(1,4,5)P3). However, in mammals D-myo-inositol (1,3,4,5)-tetrakisphosphate is cleaved to D-myo-inositol (1,3,4)-trisphosphate [PMID 3010126], and synthesis of 1D-myo-inositol 1,2,3,4,5,6-hexakisphosphate proceeds from there, as described in 1D-myo-inositol hexakisphosphate biosynthesis II (mammalian). D-myo-inositol (1,3,4)-trisphosphate also acts as a link between the degree and duration of receptor-dependent phospholipase C activation (expressed as levels of D-myo-inositol (1,4,5)-trisphosphate and thus D-myo-inositol (1,3,4)-trisphosphate) and the generation of other second messenger compounds such as D-myo-inositol (1,4,5,6)-tetrakisphosphate and D-myo-inositol (3,4,5,6)-tetrakisphosphate (see D-myo-inositol (1,4,5,6)-tetrakisphosphate biosynthesis and D-myo-inositol (3,4,5,6)-tetrakisphosphate biosynthesis).
